L-valine biosynthesis in Prevotella aff. ruminicola Tc2-24

Class: Amino-acid biosynthesis. Proteins placed by automatic annotation (unreviewed entries).

Sub-pathway: L-valine from pyruvate
Step 1 of 4: acetolactate synthase (EC 2.2.1.6). Genes: SAMN04487850_2066 (A0A1I0PYP5), SAMN04487850_2067 (A0A1I0PYS8)
  2 pyruvate + H(+) = (2S)-2-acetolactate + CO2 [RHEA:25249]
Step 3 of 4: dihydroxy-acid dehydratase (EC 4.2.1.9). Genes: ilvD (SAMN04487850_2068, A0A1I0PYK9)
  (2R)-2,3-dihydroxy-3-methylbutanoate = 3-methyl-2-oxobutanoate + H2O [RHEA:24809]
  (2R,3R)-2,3-dihydroxy-3-methylpentanoate = (S)-3-methyl-2-oxopentanoate + H2O [RHEA:27694]
Step 4 of 4: branched-chain-amino-acid transaminase (EC 2.6.1.42). Genes: SAMN04487850_1306 (A0A1I0NSD6)
  L-leucine + 2-oxoglutarate = 4-methyl-2-oxopentanoate + L-glutamate [RHEA:18321]
  L-valine + 2-oxoglutarate = 3-methyl-2-oxobutanoate + L-glutamate [RHEA:24813]
  L-isoleucine + 2-oxoglutarate = (S)-3-methyl-2-oxopentanoate + L-glutamate [RHEA:24801]

Not placed at a step:
Other members. Genes: SAMN04487850_2063 (A0A1I0PYK1)
